A KEGG organism pathway
Organism: Anguilla rostrata (American eel) (Eukaryotes > Animals > Fishes > other Teleostei)
Derived from the reference map by orthology, which does not show that the pathway is active here.

Interactions and regulation (reference wiring, genes placed by orthology)
  tgfbr2l group (tgfbr2l, tgfbr2b, 135260662 [TGFBR1], 135261420 [TGFBR2]) phosphorylates smad2/smad3b.
  The complex of sh3kbp1 + sh3glb1a/sh3glb1b + cbl group (cbl, cblb, cblc, 135263213 [CBL], 135236764 [CBLB]) binds egfra group (egfra, pdgfra, fgfr2, fgfr3, fgfr4, igf1ra, 135252421 [EGFR], 135250267 [FGFR4], 135254961 [IGF1R]).
  The complex of epn2 + eps15l1a/eps15/135258103 [EPS15] binds egfra group.
  The complex of clta group (clta, cltb, cltca, cltcl1, 135259491 [CLTA], 135235526 [CLTC]) + ap2a1 group (ap2a1, ap2b1, ap2m1b, ap2s1, 135247994 [AP2A], 135258218 [AP2M1]) binds ehd2b/ehd2a.
  cblb group (cbl, cblb, cblc, nedd4l, mdm2, traf6, itchb, smurf1, smurf2, 135263213 [CBL], 135236764 [CBLB], 135237301 [ITCH], 135243111 [SMURF]) ubiquitinates egfra group.
  si:ch211-204c21.1/135238864 [DAB2] binds ldlrb/135243186 [LDLR].
  grk1a group (grk1a, grk1b, grk7a, grk3) phosphorylates cxcr2/cxcr4a/135240854 [CXCR4].
  rhoab/135234986 [RHOA]/135238510 [RHOA] binds 135248796 [IL2RB].
  src/135238406 [SRC] phosphorylates cav1 group (cav1, cav3, 135245885 [CAV1], 135234320 [CAV3]).
  vps45 binds 135234126 [RBSN].
  135234126 [RBSN] binds rab4a and ehd1b/135250155 [EHD1].
  rab4a binds rufy2/rufy1.
  ehd1b/135250155 [EHD1] binds rab11fip1b group (rab11fip1b, rab11fip5a, rab11fip1a, 135244457 [RAB11FIP1_2_5], 135259665 [RAB11FIP1_2_5]).
  rab11fip1b group binds rab11a/rab11al.
  chmp5b/135260499 [CHMP5] binds vps4a group (vps4a, vps4b, 135253368 [VPS4], 135254936 [VPS4]).
  chmp7 binds chmp4c/135235181 [CHMP4A_B].
  chmp4c/135235181 [CHMP4A_B] binds pdcd6ip/135255900 [PDCD6IP].
  chmp1a binds vps4a group and chmp2a/chmp2ba/135250501 [CHMP2B].
  hgs/135248586 [HGS] binds stam2/stam.
  mvb12ba group (mvb12ba, mvb12a, 135248576 [FAM125], 135265114 [FAM125]) binds pdcd6ip/135255900 [PDCD6IP].

Genes
  pip5k1bb (135233396): 1-phosphatidylinositol-4-phosphate 5-kinase [K00889; EC 2.7.1.68]
  135239627: 1-phosphatidylinositol-4-phosphate 5-kinase [K00889; EC 2.7.1.68]
  pip5k1ca (135253003): 1-phosphatidylinositol-4-phosphate 5-kinase [K00889; EC 2.7.1.68]
  pip5k1aa (135261867): 1-phosphatidylinositol-4-phosphate 5-kinase [K00889; EC 2.7.1.68]
  135264702: 1-phosphatidylinositol-4-phosphate 5-kinase [K00889; EC 2.7.1.68]
  grk1a (135240880): rhodopsin kinase [K00909; EC 2.7.11.14]
  grk1b (135251416): rhodopsin kinase [K00909; EC 2.7.11.14]
  grk7a (135258228): rhodopsin kinase [K00909; EC 2.7.11.14]
  grk3 (135239817): beta-adrenergic-receptor kinase [K00910; EC 2.7.11.15]
  si:ch211-168k14.2 (135249726): phospholipase D1/2 [K01115; EC 3.1.4.4]
  135251473: phospholipase D1/2 [K01115; EC 3.1.4.4]
  135253393: phospholipase D1/2 [K01115; EC 3.1.4.4]
  pld1a (135256705): phospholipase D1/2 [K01115; EC 3.1.4.4]
  pld2 (135263360): phospholipase D1/2 [K01115; EC 3.1.4.4]
  dnm1a (135240105): dynamin 1/3 [K01528; EC 3.6.5.5]
  dnm3a (135253786): dynamin 1/3 [K01528; EC 3.6.5.5]
  dnm1b (135265183): dynamin 1/3 [K01528; EC 3.6.5.5]
  traf6 (135242179): TNF receptor-associated factor 6 [K03175; EC 2.3.2.27]
  135236533: heat shock cognate 70 kDa protein [K03283]
  hspa8 (135263289): heat shock cognate 71 kDa protein [K03283]
  135240854: C-X-C chemokine receptor type 4 [K04189]
  cxcr4a (135250833): C-X-C chemokine receptor type 4 [K04189]
  pard3aa (135253273): partitioning defective protein 3 [K04237]
  135260451: partitioning defective protein 3 [K04237]
  135252421: epidermal growth factor receptor [K04361; EC 2.7.10.1]
  egfra (135261047): epidermal growth factor receptor [K04361; EC 2.7.10.1]
  pdgfra (135254039): platelet-derived growth factor receptor alpha [K04363; EC 2.7.10.1]
  tgfbr2l (135240807): TGF-beta receptor type-2 [K04388; EC 2.7.11.30]
  tgfbr2b (135259404): TGF-beta receptor type-2 [K04388; EC 2.7.11.30]
  135261420: TGF-beta receptor type-2 [K04388; EC 2.7.11.30]
  135235209: cell division control protein 42 [K04393]
  cdc42 (135237152): cell division control protein 42 [K04393]
  cdc42l (135240895): cell division control protein 42 [K04393]
  135261546: cell division control protein 42 [K04393]
  smad2 (135233629): mothers against decapentaplegic homolog 2 [K04500]
  rhoab (135234145): rho-related GTP-binding protein RhoA-B isoform X1 [K04513]
  135234986: rho-related GTP-binding protein RhoA-D [K04513]
  135238510: rho-related GTP-binding protein RhoA-C [K04513]
  clta (135255848): clathrin light chain A [K04644]
  135259491: clathrin light chain A [K04644]
  cltb (135250294): clathrin light chain B [K04645]
  135235526: clathrin heavy chain [K04646]
  cltca (135263857): clathrin heavy chain [K04646]
  cltcl1 (135264571): clathrin heavy chain [K04646]
  135260662: TGF-beta receptor type-1 isoform X1 [K04674; EC 2.7.11.30]
  135243111: E3 ubiquitin ligase SMURF1/2 [K04678; EC 2.3.2.26]
  smurf1 (135248208): E3 ubiquitin ligase SMURF1/2 [K04678; EC 2.3.2.26]
  smurf2 (135249037): E3 ubiquitin ligase SMURF1/2 [K04678; EC 2.3.2.26]
  135233170: MAD, mothers against decapentaplegic interacting protein [K04679]
  zfyve16 (135238844): MAD, mothers against decapentaplegic interacting protein [K04679]
  135252516: MAD, mothers against decapentaplegic interacting protein [K04679]
  zfyve9a (135256398): MAD, mothers against decapentaplegic interacting protein [K04679]
  stam2 (135251835): signal transducing adaptor molecule [K04705]
  stam (135253509): signal transducing adaptor molecule [K04705]
  cbl (135236515): E3 ubiquitin-protein ligase CBL [K04707; EC 2.3.2.27]
  135263213: E3 ubiquitin-protein ligase CBL [K04707; EC 2.3.2.27]
  cxcr2 (135241031): C-X-C chemokine receptor type 1 isoform X1 [K05050]
  135248796: interleukin-2 receptor subunit beta-like isoform X1 [K05069]
  igf1ra (135241874): insulin-like growth factor 1 receptor [K05087; EC 2.7.10.1]
  135254961: insulin-like growth factor 1 receptor [K05087; EC 2.7.10.1]
  fgfr2 (135245227): fibroblast growth factor receptor 2 [K05093; EC 2.7.10.1]
  fgfr3 (135254492): fibroblast growth factor receptor 3 [K05094; EC 2.7.10.1]
  135250267: fibroblast growth factor receptor 4 [K05095; EC 2.7.10.1]
  fgfr4 (135262620): fibroblast growth factor receptor 4 [K05095; EC 2.7.10.1]
  itchb (135234625): E3 ubiquitin-protein ligase Itchy [K05632; EC 2.3.2.26]
  135237301: E3 ubiquitin-protein ligase Itchy [K05632; EC 2.3.2.26]
  src (135234511): tyrosine-protein kinase Src [K05704; EC 2.7.10.2]
  135238406: tyrosine-protein kinase Src [K05704; EC 2.7.10.2]
  git1 (135263426): G protein-coupled receptor kinase interactor 1 [K05737]
  135239402: actin related protein 2/3 complex, subunit 5 [K05754]
  arpc5b (135253168): actin related protein 2/3 complex, subunit 5 [K05754]
  arpc5a (135256624): actin related protein 2/3 complex, subunit 5 [K05754]
  135265069: actin related protein 2/3 complex, subunit 5 [K05754]
  arpc3 (135238880): actin related protein 2/3 complex, subunit 3 [K05756]
  135265027: actin related protein 2/3 complex, subunit 3 [K05756]
  135243113: actin related protein 2/3 complex, subunit 1A/1B [K05757]
  135243114: actin related protein 2/3 complex, subunit 1A/1B [K05757]
  zgc:86896 (135243319): actin related protein 2/3 complex, subunit 1A/1B [K05757]
  135248203: actin related protein 2/3 complex, subunit 1A/1B [K05757]
  arpc1b (135248204): actin related protein 2/3 complex, subunit 1A/1B [K05757]
  arpc2 (135240625): actin related protein 2/3 complex, subunit 2 [K05758]
  pard6b (135234029): partitioning defective protein 6 [K06093]
  135237638: partitioning defective protein 6 [K06093]
  pard6a (135254844): partitioning defective protein 6 [K06093]
  135260912: partitioning defective protein 6 [K06093]
  pard6gb (135261678): partitioning defective protein 6 [K06093]
  135245885: caveolin 1 [K06278]
  cav1 (135259111): caveolin 1 [K06278]
  135253331: transferrin receptor [K06503]
  tfr1b (135256746): transferrin receptor [K06503]
  igf2r (135257536): insulin-like growth factor 2 receptor [K06564]
  mdm2 (135245493): E3 ubiquitin-protein ligase Mdm2 [K06643; EC 2.3.2.27]
  135243309: patr class I histocompatibility antigen, B-1 alpha chain-like isoform X1 [K06751]
  135246905: major histocompatibility complex class I-related gene protein-like isoform X1 [K06751]
  135261774: H-2 class I histocompatibility antigen, Q7 alpha chain-like isoform X1 [K06751]
  135238943: Ras-related protein Rab-35 [K07876]
  si:dkey-16l2.16 (135244018): Ras-related protein Rab-35 [K07876]
  rab35b (135265009): Ras-related protein Rab-35 [K07876]
  rab4a (135247730): Ras-related protein Rab-4A [K07879]
  rab5ab (135262193): Ras-related protein Rab-5A [K07887]
  rab5aa (135262237): Ras-related protein Rab-5A [K07887]
  135237097: Ras-related protein Rab-5B [K07888]
  rab5b (135251795): Ras-related protein Rab-5B [K07888]
  rab5c (135247880): Ras-related protein Rab-5C [K07889]
  135252722: ras-related protein Rab-31-like isoform X1 [K07891]
  135260973: ras-related protein Rab-31-like [K07891]
  135234253: Ras-related protein Rab-7A [K07897; EC 3.6.5.2]
  135237167: Ras-related protein Rab-7A [K07897; EC 3.6.5.2]
  zgc:100918 (135239694): Ras-related protein Rab-7A [K07897; EC 3.6.5.2]
  rab7b (135261249): Ras-related protein Rab-7A [K07897; EC 3.6.5.2]
  135257689: ras-related protein Rab-10 [K07903]
  rab11a (135254937): Ras-related protein Rab-11A [K07904]
  rab11al (135260253): Ras-related protein Rab-11A [K07904]
  135244103: ADP-ribosylation factor 1/2 [K07937]
  arf2a (135247796): ADP-ribosylation factor 1/2 [K07937]
  arf1 (135261090): ADP-ribosylation factor 1/2 [K07937]
  135234408: ADP-ribosylation factor 3-like [K07938]
  135245611: ADP-ribosylation factor 4-like [K07939]
  arf6b (135251626): ADP-ribosylation factor 6 [K07941]
  arf6a (135257030): ADP-ribosylation factor 6 [K07941]
  dnajc6 (135253091): DnaJ homolog subfamily C member 6 [K09526]
  135256552: DnaJ homolog subfamily C member 6 [K09526]
  135235306: F-actin-capping protein subunit beta [K10365]
  capzb (135237348): F-actin-capping protein subunit beta [K10365]
  sh3glb1a (135253232): endophilin-B1 [K11248]
  sh3glb1b (135256664): endophilin-B1 [K11248]
  ap2a1 (135243655): AP-2 complex subunit alpha [K11824]
  135247994: AP-2 complex subunit alpha [K11824]
  ap2b1 (135263878): AP-2 complex subunit beta-1 [K11825]
  ap2m1b (135236150): AP-2 complex subunit mu-1 [K11826]
  135258218: AP-2 complex subunit mu-1 [K11826]
  ap2s1 (135235622): AP-2 complex subunit sigma-1 [K11827]
  stambpb (135261282): STAM-binding protein [K11866; EC 3.4.19.12]
  hgs (135243196): hepatocyte growth factor-regulated tyrosine kinase substrate [K12182]
  135248586: hepatocyte growth factor-regulated tyrosine kinase substrate [K12182]
  135241906: tumor susceptibility gene 101 protein-like isoform X1 [K12183]
  135255658: tumor susceptibility gene 101 protein-like [K12183]
  vps28 (135262165): ESCRT-I complex subunit VPS28 [K12184]
  135235547: ESCRT-I complex subunit VPS37 [K12185]
  vps37bb (135239245): ESCRT-I complex subunit VPS37 [K12185]
  vps37a (135254596): ESCRT-I complex subunit VPS37 [K12185]
  vps37c (135255921): ESCRT-I complex subunit VPS37 [K12185]
  vps37d (135263780): ESCRT-I complex subunit VPS37 [K12185]
  vps37ba (135264675): ESCRT-I complex subunit VPS37 [K12185]
  mvb12ba (135240157): ESCRT-I complex subunit MVB12 [K12186]
  mvb12a (135244158): ESCRT-I complex subunit MVB12 [K12186]
  135248576: ESCRT-I complex subunit MVB12 [K12186]
  135265114: ESCRT-I complex subunit MVB12 [K12186]
  snf8 (135249167): ESCRT-II complex subunit VPS22 [K12188]
  vps25 (135247838): ESCRT-II complex subunit VPS25 [K12189]
  vps36 (135262819): ESCRT-II complex subunit VPS36 [K12190]
  chmp2a (135252963): charged multivesicular body protein 2A [K12191]
  chmp2ba (135240725): charged multivesicular body protein 2B [K12192]
  135250501: charged multivesicular body protein 2B [K12192]
  135254487: charged multivesicular body protein 3 [K12193]
  chmp3 (135259605): charged multivesicular body protein 3 [K12193]
  135235181: charged multivesicular body protein 4b-like [K12194]
  135243163: charged multivesicular body protein 6 [K12195]
  vps4a (135242237): vacuolar protein-sorting-associated protein 4 [K12196]
  135253368: vacuolar protein-sorting-associated protein 4 [K12196]
  135254936: vacuolar protein-sorting-associated protein 4 [K12196]
  vps4b (135260878): vacuolar protein-sorting-associated protein 4 [K12196]
  chmp1a (135242544): charged multivesicular body protein 1a [K12197]
  chmp5b (135253522): charged multivesicular body protein 5 [K12198]
  135260499: charged multivesicular body protein 5 [K12198]
  135255900: programmed cell death 6-interacting protein [K12200]
  pdcd6ip (135261148): programmed cell death 6-interacting protein [K12200]
  ehd2b (135235535): EH domain-containing protein 2 [K12469]
  ehd2a (135263973): EH domain-containing protein 2 [K12469]
  sh3kbp1 (135253410): SH3 domain-containing kinase-binding protein 1 [K12470]
  epn2 (135243818): epsin-2 [K12471]
  eps15l1a (135252958): epidermal growth factor receptor substrate 15 [K12472]
  eps15 (135253703): epidermal growth factor receptor substrate 15 [K12472]
  135258103: epidermal growth factor receptor substrate 15 [K12472]
  135243186: low-density lipoprotein receptor [K12473]
  ldlrb (135248914): low-density lipoprotein receptor [K12473]
  si:ch211-204c21.1 (135233241): disabled homolog 2 [K12475]
  135238864: disabled homolog 2 [K12475]
  ehd4 (135238609): EH domain-containing protein 4 [K12477]
  eea1 (135258483): early endosome antigen 1 [K12478]
  vps45 (135261833): vacuolar protein sorting-associated protein 45 [K12479]
  rabep1 (135263779): Rab GTPase-binding effector protein 1 [K12480]
  135234126: rabenosyn-5 [K12481]
  rufy2 (135244981): RUN and FYVE domain-containing protein 1/2 [K12482]
  rufy1 (135249789): RUN and FYVE domain-containing protein 1/2 [K12482]
  135250155: EH domain-containing protein 1 [K12483]
  ehd1b (135262832): EH domain-containing protein 1 [K12483]
  rab11fip1b (135238840): Rab11 family-interacting protein 1/2/5 [K12484]
  135244457: Rab11 family-interacting protein 1/2/5 [K12484]
  rab11fip5a (135254520): Rab11 family-interacting protein 1/2/5 [K12484]
  135259665: Rab11 family-interacting protein 1/2/5 [K12484]
  rab11fip1a (135261305): Rab11 family-interacting protein 1/2/5 [K12484]
  rab11fip4a (135243215): Rab11 family-interacting protein 3/4 [K12485]
  rab11fip3 (135248093): Rab11 family-interacting protein 3/4 [K12485]
  rab11fip4b (135249019): Rab11 family-interacting protein 3/4 [K12485]
  135243756: stromal membrane-associated protein [K12486]
  smap1 (135244575): stromal membrane-associated protein [K12486]
  smap2 (135261404): stromal membrane-associated protein [K12486]
  git2a (135264719): G protein-coupled receptor kinase interactor 2 [K12487]
  unm_sa1614 (135238310): Arf-GAP with SH3 domain, ANK repeat and PH domain-containing protein [K12488]
  asap3 (135247383): Arf-GAP with SH3 domain, ANK repeat and PH domain-containing protein [K12488]
  asap2a (135252390): Arf-GAP with SH3 domain, ANK repeat and PH domain-containing protein [K12488]
  asap1b (135252584): Arf-GAP with SH3 domain, ANK repeat and PH domain-containing protein [K12488]
  asap2b (135257255): Arf-GAP with SH3 domain, ANK repeat and PH domain-containing protein [K12488]
  asap1a (135260743): Arf-GAP with SH3 domain, ANK repeat and PH domain-containing protein [K12488]
  135234548: Arf-GAP with coiled-coil, ANK repeat and PH domain-containing protein [K12489]
  zgc:162872 (135235670): Arf-GAP with coiled-coil, ANK repeat and PH domain-containing protein [K12489]
  135238344: Arf-GAP with coiled-coil, ANK repeat and PH domain-containing protein [K12489]
  acap1 (135251446): Arf-GAP with coiled-coil, ANK repeat and PH domain-containing protein [K12489]
  135252199: Arf-GAP with coiled-coil, ANK repeat and PH domain-containing protein [K12489]
  acap2a (135256839): Arf-GAP with coiled-coil, ANK repeat and PH domain-containing protein [K12489]
  arap3 (135251083): Arf-GAP with Rho-GAP domain, ANK repeat and PH domain-containing protein 3 [K12490]
  agap1 (135241401): Arf-GAP with GTPase, ANK repeat and PH domain-containing protein 1/3/4/5/6/9/11 [K12491]
  agap3 (135261108): Arf-GAP with GTPase, ANK repeat and PH domain-containing protein 1/3/4/5/6/9/11 [K12491]
  arfgap1 (135238610): ADP-ribosylation factor GTPase-activating protein 1 [K12492]
  arfgap2 (135255300): ADP-ribosylation factor GTPase-activating protein 2/3 [K12493]
  arfgap3 (135258958): ADP-ribosylation factor GTPase-activating protein 2/3 [K12493]
  psd3l (135239681): PH and SEC7 domain-containing protein 3 isoform X1 [K12494]
  135234830: IQ motif and SEC7 domain-containing protein [K12495]
  135235123: IQ motif and SEC7 domain-containing protein [K12495]
  iqsec1b (135238118): IQ motif and SEC7 domain-containing protein [K12495]
  iqsec2b (135238650): IQ motif and SEC7 domain-containing protein [K12495]
  iqsec3b (135245576): IQ motif and SEC7 domain-containing protein [K12495]
  135258829: IQ motif and SEC7 domain-containing protein [K12495]
  135251043: myc box-dependent-interacting protein 1-like isoform X1 [K12562]
  135234320: caveolin 3 [K12959]
  cav3 (135237893): caveolin 3 [K12959]
  nedd4l (135239995): E3 ubiquitin-protein ligase NEDD4-like [K13305; EC 2.3.2.26]
  folr (135235814): folate receptor [K13649]
  135265060: phosphatidylinositol 4-phosphate 5-kinase-like protein 1 isoform X1 [K13712; EC 2.7.1.68]
  chmp7 (135261260): charged multivesicular body protein 7 [K15053]
  actr2a (135244238): actin-related protein 2 [K17260]
  135244970: actin-related protein 2 [K17260]
  135234678: arf-GAP with GTPase, ANK repeat and PH domain-containing protein 2-like isoform X1 [K17848]
  snx2 (135233560): sorting nexin-1/2 [K17917]
  snx1a (135241692): sorting nexin-1/2 [K17917]
  snx4 (135240810): sorting nexin-4 [K17919]
  135251754: sorting nexin-4 [K17919]
  135235805: arf-GAP with Rho-GAP domain, ANK repeat and PH domain-containing protein 1-like isoform X1 [K18439]
  arap2 (135259431): Arf-GAP with Rho-GAP domain, ANK repeat and PH domain-containing protein 2 [K18440]
  135242919: cytohesin-3-like isoform X1 [K18441]
  135249432: cytohesin-1 isoform X1 [K18441]
  arfgef2 (135235059): brefeldin A-inhibited guanine nucleotide-exchange protein [K18442]
  arfgef1 (135253576): brefeldin A-inhibited guanine nucleotide-exchange protein [K18442]
  135260816: brefeldin A-inhibited guanine nucleotide-exchange protein [K18442]
  gbf1 (135245197): Golgi-specific brefeldin A-resistance guanine nucleotide exchange factor 1 [K18443]
  wash1 (135258564): WASH complex subunit 1 [K18461]
  washc2c (135244995): WASH complex subunit 2 [K18462]
  135259184: WASH complex subunit 3-like [K18463]
  washc5 (135257423): WASH complex subunit 5 [K18464]
  washc4 (135259793): WASH complex subunit 4 [K18465]
  vps26b (135235635): vacuolar protein sorting-associated protein 26A/B [K18466]
  vps26a (135244468): vacuolar protein sorting-associated protein 26A/B [K18466]
  135247716: vacuolar protein sorting-associated protein 26A/B [K18466]
  vps26bl (135263272): vacuolar protein sorting-associated protein 26A/B [K18466]
  vps29 (135238879): vacuolar protein sorting-associated protein 29 [K18467]
  135241551: vacuolar protein sorting-associated protein 35 [K18468]
  vps35 (135255681): vacuolar protein sorting-associated protein 35 [K18468]
  135251767: actin-related protein 3-like [K18584]
  prkcz (135233843): atypical protein kinase C zeta type [K18952; EC 2.7.11.13]
  135235965: spartin [K19366]
  sparta (135264070): spartin [K19366]
  135241616: maspardin [K19367]
  spg21 (135255450): maspardin [K19367]
  135245027: protrudin [K19368]
  zfyve27 (135247431): protrudin [K19368]
  wipf2b (135243912): WAS/WASL-interacting protein [K19475]
  wipf1a (135250676): WAS/WASL-interacting protein [K19475]
  wipf3 (135260432): WAS/WASL-interacting protein [K19475]
  135241830: vacuolar protein sorting-associated protein IST1 [K19476]
  135236764: E3 ubiquitin-protein ligase CBL-B [K22517; EC 2.3.2.27]
  cblb (135263314): E3 ubiquitin-protein ligase CBL-B [K22517; EC 2.3.2.27]
  cblc (135234483): E3 ubiquitin-protein ligase CBL-C [K22518; EC 2.3.2.27]
  smad3b (135241670): mothers against decapentaplegic homolog 3 [K23605]
  135245484: neural Wiskott-Aldrich syndrome protein [K23612]
  wasla (135258990): neural Wiskott-Aldrich syndrome protein [K23612]
  chmp4c (135253494): charged multivesicular body protein 4C [K24782]

This pathway is Endocytosis - Anguilla rostrata (American eel).
KEGG pathway arot04144
Class: Cellular Processes > Transport and catabolism
